DNA replication - Helicobacter pylori 26695
KEGG pathway heo03030
Organism: Helicobacter pylori 26695 (Prokaryotes > Bacteria > Campylobacterota > Helicobacter)
Projected from a reference pathway through KEGG orthologs, so not all of it need apply to this organism.
Class: Genetic Information Processing > Replication and repair

Genes
* C694_07160: DNA polymerase III subunit epsilon [K02342; EC 2.7.7.7]
* dnaE (C694_07560): DNA polymerase III subunit alpha [K02337; EC 2.7.7.7]
* C694_03690: DNA polymerase III subunits gamma and tau [K02343; EC 2.7.7.7]
* C694_06355: DNA polymerase III subunit delta' [K02341; EC 2.7.7.7]
* C694_06445: DNA polymerase III subunit delta [K02340; EC 2.7.7.7]
* C694_02570: DNA polymerase III subunit beta [K02338; EC 2.7.7.7]
* C694_07030: replicative DNA helicase [K02314; EC 5.6.2.3]
* dnaG (C694_00055): DNA primase [K02316; EC 2.7.7.101]
* C694_06435: single-stranded DNA-binding protein [K03111]
* rnhA (C694_03420): ribonuclease H [K03469; EC 3.1.26.4]
* rnhB (C694_06830): ribonuclease HII [K03470; EC 3.1.26.4]
* ligA (C694_03180): NAD-dependent DNA ligase LigA [K01972; EC 6.5.1.2]
